Steroid biosynthesis - Anopheles coustani
KEGG pathway acos00100
Organism: Anopheles coustani (Eukaryotes > Animals > Insects > Diptera)
Genes are placed on KEGG's reference pathway by orthology. The organism may not use every step.
Only part of this genome's gene assignments is listed here.
Class: Metabolism > Lipid metabolism

## Reactions
* 4,4-Dimethyl-5alpha-cholesta-8,14,24-trien-3beta-ol => 14-Demethyllanosterol. 14-Demethyllanosterol + NADP+ <=> 4,4-Dimethyl-5alpha-cholesta-8,14,24-trien-3beta-ol + NADPH + H+ (R05639, EC 1.3.1.70). Catalysed by Delta14-sterol reductase (lamin-B receptor): LBR (131271654).
* Cholesterol ester => Cholesterol. Cholesterol ester + H2O <=> Cholesterol + Fatty acid (R01462, EC 3.1.1.13). Catalysed by lysosomal acid lipase/cholesteryl ester hydrolase: 131259247.
